Glutamate metabolism in Thiomicrospira aerophila AL3
Subsystem of EMBL GEMs Thiomicrospira aerophila AL3, a genome-scale metabolic model of Thiomicrospira aerophila AL3. It holds 4 reactions and 5 genes.
The model file names no subsystems; reactions are grouped by the subsystem or pathway that their identifiers have in BiGG, VMH, KEGG or MetaCyc, so a group may be only a fragment of its pathway.

- ATP + L-Glutamate + Ammonium -> ADP + L-Glutamine + H+ + Phosphate in the cytosol. Glutamine synthetase (EC 6.3.1.2), encoded by WP_006459865.1.
- L-Glutamine + H2O -> L-Glutamate + Ammonium in the cytosol. Glutaminase (EC 6.3.5.5), encoded by WP_006460352.1.
- L-Glutamate + H2O + NADP+ <-> 2-Oxoglutarate + H+ + NADPH + Ammonium in the cytosol. Glutamate dehydrogenase (NADP) (EC 1.4.1.4), encoded by WP_006459469.1.
- 2-Oxoglutarate + L-Glutamine + H+ + NADPH -> 2 L-Glutamate + NADP+ in the cytosol. Glutamate synthase (NADPH) (EC 1.4.1.13), encoded by WP_006459470.1 and WP_006459471.1.